Organism: Levilactobacillus suantsaiihabitans. Proteins placed by automatic annotation (unreviewed entries).

Other members. Genes: lspA (EGT51_06345, A0A4Z0JBU2)

Pathway: lipoprotein biosynthesis (signal peptide cleavage) (protein modification) in Levilactobacillus suantsaiihabitans.
